One subsystem of AGORA2 Desulfomicrobium orale DSM 12838, a genome-scale metabolic model of Desulfomicrobium orale DSM 12838, version 2.01: 125 reactions and 19 genes.

- 14-methyl-hexa-decanoyl-ACP + CoA <=> acyl carrier protein + fa12coa,Anteiso-C17:0 CoA Anteisoheptadecanoyl-CoA in the cytosol. 14-methyl-hexa-decanoyl-ACP[acyl-carrier-protein] transferase (EC 2.3.1.180), encoded by AXF15_RS01770 or AXF15_RS00155.
- 2-methylbutanoyl-CoA(4-) + acyl carrier protein <=> 2-methylbutanoyl-ACP,2-methylbutyryl-ACP + CoA in the cytosol. 2-methylbutanoyl-CoA[acyl-carrier-protein] transferase (EC 2.3.1.180), encoded by AXF15_RS00155 or AXF15_RS01770.
- 12-methyl-tetra-decanoyl-ACP + CoA <=> acyl carrier protein + fa4coa,Anteiso-C15:0 CoA Anteisopentadecanoyl-CoA in the cytosol. 12-methyl-tetra-decanoyl-ACP[acyl-carrier-protein] transferase (EC 2.3.1.180), encoded by AXF15_RS00155 or AXF15_RS01770.
- acyl carrier protein + isobutyryl-CoA(4-) <=> 2-methylpropionyl-ACP,isobutyryl-ACP + CoA in the cytosol. 2-methylpropionyl-CoA[acyl-carrier-protein] transferase (EC 2.3.1.180), encoded by AXF15_RS00155 or AXF15_RS01770.
- 14-methyl-pentadecanoyl-ACP + CoA <=> acyl carrier protein + fa6coa,Iso-C16:0 CoA Isohexadecanoyl-CoA in the cytosol. 14-methyl-pentadecanoyl-ACP[acyl-carrier-protein] transferase (EC 2.3.1.180), encoded by AXF15_RS01770 or AXF15_RS00155.
- 15-methyl-hexa-decanoyl-ACP + CoA <=> acyl carrier protein + fa11coa, Iso-C17:0 CoA Isoheptadecanoyl-CoA in the cytosol. 15-methyl-hexa-decanoyl-ACP[acyl-carrier-protein] transferase (EC 2.3.1.180), encoded by AXF15_RS01770 or AXF15_RS00155.
- 13-methyl-tetra-decanoyl-ACP + CoA <=> acyl carrier protein + fa3coa,Iso-C15:0 CoA Isopentadecanoyl-CoA in the cytosol. 13-methyl-tetra-decanoyl-ACP[acyl-carrier-protein] transferase (EC 2.3.1.180), encoded by AXF15_RS00155 or AXF15_RS01770.
- 12-methyl-tridecanoyl-ACP + CoA <=> acyl carrier protein + fa1coa,Iso-C14:0 CoA Isotetradecanoyl-CoA in the cytosol. 12-methyl-tridecanoyl-ACP[acyl-carrier-protein] transferase (EC 2.3.1.180), encoded by AXF15_RS00155 or AXF15_RS01770.
- acyl carrier protein + Isovaleryl-CoA <=> 3-methylbutanoyl-ACP,isovaleryl-ACP + CoA in the cytosol. 3-methylbutanoyl-CoA[acyl-carrier-protein] transferase (EC 2.3.1.180), encoded by AXF15_RS01770 or AXF15_RS00155.
- CoA + Palmitoyl-ACP (n-C16:0ACP) <=> acyl carrier protein + Palmitoyl-CoA (n-C16:0CoA) in the cytosol. hexadecanoyl-ACP[acyl-carrier-protein] transferase (EC 2.3.1.180), encoded by AXF15_RS01770 or AXF15_RS00155.
- CoA + Octadecanoyl-ACP (n-C18:0ACP) <=> acyl carrier protein + Stearoyl-CoA (n-C18:0CoA) in the cytosol. stearyl-ACP[acyl-carrier-protein] transferase (EC 2.3.1.180), encoded by AXF15_RS01770 or AXF15_RS00155.
- CoA + Myristoyl-ACP (n-C14:0ACP) <=> acyl carrier protein + Tetradecanoyl-CoA (n-C14:0CoA) in the cytosol. tetradecanoyl-ACP[acyl-carrier-protein] transferase (EC 2.3.1.180), encoded by AXF15_RS01770 or AXF15_RS00155.
- 1-tetradecanoyl-sn-glycerol 3-phosphate + Tetradecanoyl-CoA (n-C14:0CoA) => CoA + 1,2-ditetradecanoyl-sn-glycerol 3-phosphate in the cytosol. myristoyl-1-acylglycerol-3-phosphate O-acyltransferase (EC 2.3.1.51), encoded by AXF15_RS04150 or AXF15_RS03105 or AXF15_RS06250.
- CTP + H+ + 1,2-ditetradecanoyl-sn-glycerol 3-phosphate => CDP-1,2-ditetradecanoylglycerol + Diphosphate in the cytosol. CDP-diacylglycerol synthetase (n-C14:0) (EC 2.7.7.41), encoded by AXF15_RS04145 or AXF15_RS11130.
- CDP-1,2-ditetradecanoylglycerol + Glycerol 3-phosphate => CMP + H+ + Phosphatidylglycerophosphate (ditetradecanoyl, n-C14:0) in the cytosol. Phosphatidylglycerol synthase (n-C14:0) (EC 2.7.8.5), encoded by AXF15_RS08840.
- H2O + Phosphatidylglycerophosphate (ditetradecanoyl, n-C14:0) => Phosphatidylglycerol (ditetradecanoyl, n-C14:0) + phosphate in the cytosol. phosphatidylglycerol phosphate phosphatase (n-C14:0) (EC 3.1.3.27), encoded by AXF15_RS06950.
- 2 Phosphatidylglycerol (ditetradecanoyl, n-C14:0) <=> cardiolipin (tetratetradecanoyl, n-C14:0) + Glycerol in the cytosol. myristoyl-cardiolipin synthase (EC 2.7.8.-), encoded by AXF15_RS03585.
- 2 Phosphatidylglycerol (dihexadecanoyl, n-C16:0) <=> cardiolipin (tetrahexadecanoyl, n-C16:0) + Glycerol in the cytosol. palmitoyl-cardiolipin synthase (EC 2.7.8.-), encoded by AXF15_RS03585.
- 2 Phosphatidylglycerol (dioctadecanoyl, n-C18:0) <=> cardiolipin (tetraoctadecanoyl, n-C18:0) + Glycerol in the cytosol. stearoyl-cardiolipin synthase (EC 2.7.8.-), encoded by AXF15_RS03585.
- 2 Phosphatidylglycerol (12-methyl-tetradecanoyl, anteiso-C15) <=> cardiolipin (12-methyl-tetradecanoyl, anteiso-C15) + Glycerol in the cytosol. anteisopentadecanoyl-cardiolipin synthase (EC 2.7.8.-), encoded by AXF15_RS03585.
- 2 Phosphatidylglycerol (14-methyl-hexadecanoyl, anteiso-C17) <=> cardiolipin (14-methyl-hexadecanoyl, anteiso-C17) + Glycerol in the cytosol. anteisoheptadecanoyl-cardiolipin synthase (EC 2.7.8.-), encoded by AXF15_RS03585.
- 2 Phosphatidylglycerol (12-methyltridecanoyl, iso-C14) <=> cardiolipin (12-methyl-tridecanoyl, iso-C14) + Glycerol in the cytosol. isotetradecanoyl-cardiolipin synthase (EC 2.7.8.-), encoded by AXF15_RS03585.
- 2 Phosphatidylglycerol (13-methyltetradecanoyl, iso-C15) <=> cardiolipin (13-methyl-tetradecanoyl, iso-C15) + Glycerol in the cytosol. isopentadecanoyl-cardiolipin synthase (EC 2.7.8.-), encoded by AXF15_RS03585.
- 2 Phosphatidylglycerol (14-methylpentadecanoyl, iso-C16) <=> cardiolipin (14-methyl-pentadecanoyl, iso-C16) + Glycerol in the cytosol. isohexadecanoyl-cardiolipin synthase (EC 2.7.8.-), encoded by AXF15_RS03585.
- 2 Phosphatidylglycerol (15-methyl-hexadecanoyl, iso-C17) <=> cardiolipin (15-methyl-hexadecanoyl, iso-C17) + Glycerol in the cytosol. isoheptadecanoyl-cardiolipin synthase (EC 2.7.8.-), encoded by AXF15_RS03585.
- CDP-1,2-ditetradecanoylglycerol + L-serine => CMP + H+ + phosphatidylserine (ditetradecanoyl, n-C14:0) in the cytosol. Phosphatidylserine syntase (n-C14:0) (EC 2.7.8.8), encoded by AXF15_RS11885.
- H+ + phosphatidylserine (ditetradecanoyl, n-C14:0) => CO2 + phosphatidylethanolamine (ditetradecanoyl, n-C14:0) in the cytosol. Phosphatidylserine decarboxylase (n-C14:0) (EC 4.1.1.65), encoded by AXF15_RS11890.
- 1-octadecanoyl-sn-glycerol 3-phosphate + Stearoyl-CoA (n-C18:0CoA) => CoA + 1,2-dioctadecanoyl-sn-glycerol 3-phosphate in the cytosol. stearoyl-1-acylglycerol-3-phosphate O-acyltransferase (EC 2.3.1.51), encoded by AXF15_RS04150 or AXF15_RS03105 or AXF15_RS06250.
- CTP + H+ + 1,2-dioctadecanoyl-sn-glycerol 3-phosphate => CDP-1,2-dioctadecanoylglycerol + Diphosphate in the cytosol. CDP-diacylglycerol synthetase (n-C18:0) (EC 2.7.7.41), encoded by AXF15_RS11130 or AXF15_RS04145.
- CDP-1,2-dioctadecanoylglycerol + Glycerol 3-phosphate => CMP + H+ + Phosphatidylglycerophosphate (dioctadecanoyl, n-C18:0) in the cytosol. Phosphatidylglycerol synthase (n-C18:0) (EC 2.7.8.5), encoded by AXF15_RS08840.
- H2O + Phosphatidylglycerophosphate (dioctadecanoyl, n-C18:0) => Phosphatidylglycerol (dioctadecanoyl, n-C18:0) + phosphate in the cytosol. phosphatidylglycerol phosphate phosphatase (n-C18:0) (EC 3.1.3.27), encoded by AXF15_RS06950.
- CDP-1,2-dioctadecanoylglycerol + L-serine => CMP + H+ + phosphatidylserine (dioctadecanoyl, n-C18:0) in the cytosol. Phosphatidylserine syntase (n-C18:0) (EC 2.7.8.8), encoded by AXF15_RS11885.
- H+ + phosphatidylserine (dioctadecanoyl, n-C18:0) => CO2 + phosphatidylethanolamine (dioctadecanoyl, n-C18:0) in the cytosol. Phosphatidylserine decarboxylase (n-C18:0) (EC 4.1.1.65), encoded by AXF15_RS11890.
- 1-hexadecanoyl-sn-glycerol 3-phosphate + Palmitoyl-CoA (n-C16:0CoA) => CoA + 1,2-dihexadecanoyl-sn-glycerol 3-phosphate in the cytosol. palmitoyl-1-acylglycerol-3-phosphate O-acyltransferase (EC 2.3.1.51), encoded by AXF15_RS04150 or AXF15_RS03105 or AXF15_RS06250.
- CTP + H+ + 1,2-dihexadecanoyl-sn-glycerol 3-phosphate => CDP-1,2-dihexadecanoylglycerol + Diphosphate in the cytosol. CDP-diacylglycerol synthetase (n-C16:0) (EC 2.7.7.41), encoded by AXF15_RS11130 or AXF15_RS04145.
- CDP-1,2-dihexadecanoylglycerol + Glycerol 3-phosphate => CMP + H+ + Phosphatidylglycerophosphate (dihexadecanoyl, n-C16:0) in the cytosol. Phosphatidylglycerol synthase (n-C16:0) (EC 2.7.8.5), encoded by AXF15_RS08840.
- H2O + Phosphatidylglycerophosphate (dihexadecanoyl, n-C16:0) => Phosphatidylglycerol (dihexadecanoyl, n-C16:0) + phosphate in the cytosol. phosphatidylglycerol phosphate phosphatase (n-C16:0) (EC 3.1.3.27), encoded by AXF15_RS06950.
- CDP-1,2-dihexadecanoylglycerol + L-serine => CMP + H+ + phosphatidylserine (dihexadecanoyl, n-C16:0) in the cytosol. Phosphatidylserine syntase (n-C16:0) (EC 2.7.8.8), encoded by AXF15_RS11885.
- H+ + phosphatidylserine (dihexadecanoyl, n-C16:0) => CO2 + phosphatidylethanolamine (dihexadecanoyl, n-C16:0) in the cytosol. Phosphatidylserine decarboxylase (n-C16:0) (EC 4.1.1.65), encoded by AXF15_RS11890.
- 1-isotetradecanoyl-sn-glycerol 3-phosphate (12-methyl-tridecanoyl, iso-C14) + fa1coa,Iso-C14:0 CoA Isotetradecanoyl-CoA => CoA + H+ + 1,2-diisotetradecanoyl-sn-glycerol 3-phosphate (12-methyl-tridecanoyl, iso-C14) in the cytosol. isotetradecanoyl-1-acylglycerol-3-phosphate O-acyltransferase (EC 2.3.1.51), encoded by AXF15_RS04150 or AXF15_RS06250 or AXF15_RS03105.
- CTP + H+ + 1,2-diisotetradecanoyl-sn-glycerol 3-phosphate (12-methyl-tridecanoyl, iso-C14) => CDP-1,2-diisotetradecanoylglycerol (12-methyl-tridecanoyl, iso-C14) + Diphosphate in the cytosol. isotetradecanoyl-phosphatidate cytidylyltransferase (EC 2.7.7.41), encoded by AXF15_RS04145 or AXF15_RS11130.
- CDP-1,2-diisotetradecanoylglycerol (12-methyl-tridecanoyl, iso-C14) + Glycerol 3-phosphate => CMP + H+ + Phosphatidylglycerophosphate (12-methyltridecanoyl, iso-C14) in the cytosol. isotetradecanoyl-CDPdiacylglycerolsn-glycerol-3-phosphate 3-phosphatidyltransferase (EC 2.7.8.5), encoded by AXF15_RS08840.
- H2O + Phosphatidylglycerophosphate (12-methyltridecanoyl, iso-C14) => Phosphatidylglycerol (12-methyltridecanoyl, iso-C14) + phosphate in the cytosol. isotetradecanoyl-Phosphatidylglycerophosphate phosphohydrolase (EC 3.1.3.27), encoded by AXF15_RS06950.
- CDP-1,2-diisotetradecanoylglycerol (12-methyl-tridecanoyl, iso-C14) + L-serine => CMP + H+ + Phosphatidylserine (12-methyl-tridecanoyl, iso-C14) in the cytosol. isotetradecanoyl-CDPdiacylglycerol-serine O-phosphatidyltransferase (EC 2.7.8.8), encoded by AXF15_RS11885.
- H+ + Phosphatidylserine (12-methyl-tridecanoyl, iso-C14) => CO2 + Phosphatidylethanolamine (12-methyl-tridecanoyl, iso-C14) in the cytosol. isotetradecanoyl-phosphatidylserine decarboxylase (EC 4.1.1.65), encoded by AXF15_RS11890.
- Glycerol 3-phosphate + H+ + fa1coa,Iso-C14:0 CoA Isotetradecanoyl-CoA => 1-isotetradecanoyl-sn-glycerol 3-phosphate (12-methyl-tridecanoyl, iso-C14) + CoA in the cytosol. isotetradecanoyl-glycerol-3-phosphate O-acyltransferase (EC 2.3.1.15), encoded by AXF15_RS06340 and AXF15_RS02810.
- 1-isopentadecanoyl-sn-glycerol 3-phosphate (13-methyl-tetradecanoyl, iso-C15) + fa3coa,Iso-C15:0 CoA Isopentadecanoyl-CoA => CoA + H+ + 1,2-diisopentadecanoyl-sn-glycerol 3-phosphate (13-methyl-tetradecanoyl, iso-C15) in the cytosol. isopentadecanoyl-1-acylglycerol-3-phosphate O-acyltransferase (EC 2.3.1.51), encoded by AXF15_RS04150 or AXF15_RS03105 or AXF15_RS06250.
- CTP + H+ + 1,2-diisopentadecanoyl-sn-glycerol 3-phosphate (13-methyl-tetradecanoyl, iso-C15) => CDP-1,2-diisopentadecanoylglycerol (13-methyl-tetradecanoyl, iso-C15) + Diphosphate in the cytosol. isopentadecanoyl-phosphatidate cytidylyltransferase (EC 2.7.7.41), encoded by AXF15_RS04145 or AXF15_RS11130.
- CDP-1,2-diisopentadecanoylglycerol (13-methyl-tetradecanoyl, iso-C15) + Glycerol 3-phosphate => CMP + H+ + Phosphatidylglycerophosphate (13-methyltetradecanoyl, iso-C15) in the cytosol. isopentadecanoyl-CDPdiacylglycerolsn-glycerol-3-phosphate 3-phosphatidyltransferase (EC 2.7.8.5), encoded by AXF15_RS08840.
- H2O + Phosphatidylglycerophosphate (13-methyltetradecanoyl, iso-C15) => Phosphatidylglycerol (13-methyltetradecanoyl, iso-C15) + phosphate in the cytosol. isopentadecanoyl-Phosphatidylglycerophosphate phosphohydrolase (EC 3.1.3.27), encoded by AXF15_RS06950.
- CDP-1,2-diisopentadecanoylglycerol (13-methyl-tetradecanoyl, iso-C15) + L-serine => CMP + H+ + Phosphatidylserine (13-methyl-tetradecanoyl, iso-C15) in the cytosol. isopentadecanoyl-CDPdiacylglycerol-serine O-phosphatidyltransferase (EC 2.7.8.8), encoded by AXF15_RS11885.
- H+ + Phosphatidylserine (13-methyl-tetradecanoyl, iso-C15) => CO2 + Phosphatidylethanolamine (13-methyl-tetradecanoyl, iso-C15) in the cytosol. isopentadecanoyl-phosphatidylserine decarboxylase (EC 4.1.1.65), encoded by AXF15_RS11890.
- Glycerol 3-phosphate + H+ + fa3coa,Iso-C15:0 CoA Isopentadecanoyl-CoA => 1-isopentadecanoyl-sn-glycerol 3-phosphate (13-methyl-tetradecanoyl, iso-C15) + CoA in the cytosol. isopentadecanoyl-glycerol-3-phosphate O-acyltransferase (EC 2.3.1.15), encoded by AXF15_RS06340 and AXF15_RS02810.
- 1-isoheptadecanoyl-sn-glycerol 3-phosphate (15-methyl-hexadecanoyl, iso-C17) + fa11coa, Iso-C17:0 CoA Isoheptadecanoyl-CoA => CoA + 1,2-diisoheptadecanoyl-sn-glycerol 3-phosphate (15-methyl-hexadecanoyl, iso-C17) in the cytosol. isoheptadecanoyl-1-acylglycerol-3-phosphate O-acyltransferase (EC 2.3.1.51), encoded by AXF15_RS04150 or AXF15_RS03105 or AXF15_RS06250.
- CTP + H+ + 1,2-diisoheptadecanoyl-sn-glycerol 3-phosphate (15-methyl-hexadecanoyl, iso-C17) => CDP-1,2-diisoheptadecanoylglycerol (15-methyl-hexadecanoyl, iso-C17) + Diphosphate in the cytosol. isoheptadecanoyl-phosphatidate cytidylyltransferase (EC 2.7.7.41), encoded by AXF15_RS04145 or AXF15_RS11130.
- CDP-1,2-diisoheptadecanoylglycerol (15-methyl-hexadecanoyl, iso-C17) + Glycerol 3-phosphate => CMP + H+ + Phosphatidylglycerophosphate (15-methyl-hexadecanoyl, iso-C17) in the cytosol. isoheptadecanoyl-CDPdiacylglycerolsn-glycerol-3-phosphate 3-phosphatidyltransferase (EC 2.7.8.5), encoded by AXF15_RS08840.
- H2O + Phosphatidylglycerophosphate (15-methyl-hexadecanoyl, iso-C17) => Phosphatidylglycerol (15-methyl-hexadecanoyl, iso-C17) + phosphate in the cytosol. isoheptadecanoyl-Phosphatidylglycerophosphate phosphohydrolase (EC 3.1.3.27), encoded by AXF15_RS06950.
- CDP-1,2-diisoheptadecanoylglycerol (15-methyl-hexadecanoyl, iso-C17) + L-serine => CMP + H+ + Phosphatidylserine (15-methyl-hexadecanoyl, iso-C17) in the cytosol. isoheptadecanoyl-CDPdiacylglycerol-serine O-phosphatidyltransferase (EC 2.7.8.8), encoded by AXF15_RS11885.
- H+ + Phosphatidylserine (15-methyl-hexadecanoyl, iso-C17) => CO2 + Phosphatidylethanolamine (15-methyl-hexadecanoyl, iso-C17) in the cytosol. isoheptadecanoyl-phosphatidylserine decarboxylase (EC 4.1.1.65), encoded by AXF15_RS11890.
- Glycerol 3-phosphate + fa11coa, Iso-C17:0 CoA Isoheptadecanoyl-CoA => 1-isoheptadecanoyl-sn-glycerol 3-phosphate (15-methyl-hexadecanoyl, iso-C17) + CoA in the cytosol. isoheptadecanoyl-glycerol-3-phosphate O-acyltransferase (EC 2.3.1.15), encoded by AXF15_RS02810 and AXF15_RS06340.
- 1-isohexadecanoyl-sn-glycerol 3-phosphate (14-methyl-pentadecanoyl, iso-C16) + fa6coa,Iso-C16:0 CoA Isohexadecanoyl-CoA => CoA + H+ + 1,2-diisohexadecanoyl-sn-glycerol 3-phosphate (14-methyl-pentadecanoyl, iso-C16) in the cytosol. isohexadecanoyl-1-acylglycerol-3-phosphate O-acyltransferase (EC 2.3.1.51), encoded by AXF15_RS03105 or AXF15_RS06250 or AXF15_RS04150.
- CTP + H+ + 1,2-diisohexadecanoyl-sn-glycerol 3-phosphate (14-methyl-pentadecanoyl, iso-C16) => CDP-1,2-diisohexadecanoylglycerol (14-methyl-pentadecanoyl, iso-C16) + Diphosphate in the cytosol. isohexadecanoyl-phosphatidate cytidylyltransferase (EC 2.7.7.41), encoded by AXF15_RS11130 or AXF15_RS04145.
- CDP-1,2-diisohexadecanoylglycerol (14-methyl-pentadecanoyl, iso-C16) + Glycerol 3-phosphate => CMP + H+ + Phosphatidylglycerophosphate (14-methylpentadecanoyl, iso-C16) in the cytosol. isohexadecanoyl-CDPdiacylglycerolsn-glycerol-3-phosphate 3-phosphatidyltransferase (EC 2.7.8.5), encoded by AXF15_RS08840.
- H2O + Phosphatidylglycerophosphate (14-methylpentadecanoyl, iso-C16) => Phosphatidylglycerol (14-methylpentadecanoyl, iso-C16) + phosphate in the cytosol. isohexadecanoyl-Phosphatidylglycerophosphate phosphohydrolase (EC 3.1.3.27), encoded by AXF15_RS06950.
- CDP-1,2-diisohexadecanoylglycerol (14-methyl-pentadecanoyl, iso-C16) + L-serine => CMP + H+ + Phosphatidylserine (14-methyl-pentadecanoyl, iso-C16) in the cytosol. isohexadecanoyl-CDPdiacylglycerol-serine O-phosphatidyltransferase (EC 2.7.8.8), encoded by AXF15_RS11885.
- H+ + Phosphatidylserine (14-methyl-pentadecanoyl, iso-C16) => CO2 + Phosphatidylethanolamine (14-methyl-pentadecanoyl, iso-C16) in the cytosol. isohexadecanoyl-phosphatidylserine decarboxylase (EC 4.1.1.65), encoded by AXF15_RS11890.
- Glycerol 3-phosphate + H+ + fa6coa,Iso-C16:0 CoA Isohexadecanoyl-CoA => 1-isohexadecanoyl-sn-glycerol 3-phosphate (14-methyl-pentadecanoyl, iso-C16) + CoA in the cytosol. isohexadecanoyl-glycerol-3-phosphate O-acyltransferase (EC 2.3.1.15), encoded by AXF15_RS02810 and AXF15_RS06340.
- 1-anteisopentadecanoyl-sn-glycerol 3-phosphate (12-methyl-tetradecanoyl, anteiso-C15) + fa4coa,Anteiso-C15:0 CoA Anteisopentadecanoyl-CoA => CoA + H+ + 1,2-dianteisopentadecanoyl-sn-glycerol 3-phosphate (12-methyl-tetradecanoyl, anteiso-C15) in the cytosol. anteisopentadecanoyl-1-acylglycerol-3-phosphate O-acyltransferase (EC 2.3.1.51), encoded by AXF15_RS03105 or AXF15_RS06250 or AXF15_RS04150.
- CTP + H+ + 1,2-dianteisopentadecanoyl-sn-glycerol 3-phosphate (12-methyl-tetradecanoyl, anteiso-C15) => CDP-1,2-dianteisopentadecanoylglycerol (12-methyl-tetradecanoyl, anteiso-C15) + Diphosphate in the cytosol. anteisopentadecanoyl-phosphatidate cytidylyltransferase (EC 2.7.7.41), encoded by AXF15_RS04145 or AXF15_RS11130.
- CDP-1,2-dianteisopentadecanoylglycerol (12-methyl-tetradecanoyl, anteiso-C15) + Glycerol 3-phosphate => CMP + H+ + Phosphatidylglycerophosphate (12-methyl-tetradecanoyl, anteiso-C15) in the cytosol. anteisopentadecanoyl-CDPdiacylglycerolsn-glycerol-3-phosphate 3-phosphatidyltransferase (EC 2.7.8.5), encoded by AXF15_RS08840.
- H2O + Phosphatidylglycerophosphate (12-methyl-tetradecanoyl, anteiso-C15) => Phosphatidylglycerol (12-methyl-tetradecanoyl, anteiso-C15) + phosphate in the cytosol. anteisopentadecanoyl-Phosphatidylglycerophosphate phosphohydrolase (EC 3.1.3.27), encoded by AXF15_RS06950.
- CDP-1,2-dianteisopentadecanoylglycerol (12-methyl-tetradecanoyl, anteiso-C15) + L-serine => CMP + H+ + Phosphatidylserine (12-methyl-tetradecanoyl, anteiso-C15) in the cytosol. anteisopentadecanoyl-CDPdiacylglycerol-serine O-phosphatidyltransferase (EC 2.7.8.8), encoded by AXF15_RS11885.
- H+ + Phosphatidylserine (12-methyl-tetradecanoyl, anteiso-C15) => CO2 + Phosphatidylethanolamine (12-methyl-tetradecanoyl, anteiso-C15) in the cytosol. anteisopentadecanoyl-phosphatidylserine decarboxylase (EC 4.1.1.65), encoded by AXF15_RS11890.
- fa4coa,Anteiso-C15:0 CoA Anteisopentadecanoyl-CoA + Glycerol 3-phosphate + H+ => 1-anteisopentadecanoyl-sn-glycerol 3-phosphate (12-methyl-tetradecanoyl, anteiso-C15) + CoA in the cytosol. anteisopentadecanoyl-glycerol-3-phosphate O-acyltransferase (EC 2.3.1.15), encoded by AXF15_RS06340 and AXF15_RS02810.
- 1-anteisoheptadecanoyl-sn-glycerol 3-phosphate (14-methyl-hexadecanoyl, anteiso-C17) + fa12coa,Anteiso-C17:0 CoA Anteisoheptadecanoyl-CoA => CoA + 1,2-dianteisoheptadecanoyl-sn-glycerol 3-phosphate (14-methyl-hexadecanoyl, anteiso-C17) in the cytosol. anteisoheptadecanoyl-1-acylglycerol-3-phosphate O-acyltransferase (EC 2.3.1.51), encoded by AXF15_RS04150 or AXF15_RS03105 or AXF15_RS06250.
- CTP + H+ + 1,2-dianteisoheptadecanoyl-sn-glycerol 3-phosphate (14-methyl-hexadecanoyl, anteiso-C17) => CDP-1,2-dianteisoheptadecanoylglycerol (14-methyl-hexadecanoyl, anteiso-C17) + Diphosphate in the cytosol. anteisoheptadecanoyl-phosphatidate cytidylyltransferase (EC 2.7.7.41), encoded by AXF15_RS04145 or AXF15_RS11130.
- CDP-1,2-dianteisoheptadecanoylglycerol (14-methyl-hexadecanoyl, anteiso-C17) + Glycerol 3-phosphate => CMP + H+ + Phosphatidylglycerophosphate (14-methyl-hexadecanoyl, anteiso-C17) in the cytosol. anteisoheptadecanoyl-CDPdiacylglycerolsn-glycerol-3-phosphate 3-phosphatidyltransferase (EC 2.7.8.5), encoded by AXF15_RS08840.
- H2O + Phosphatidylglycerophosphate (14-methyl-hexadecanoyl, anteiso-C17) => Phosphatidylglycerol (14-methyl-hexadecanoyl, anteiso-C17) + phosphate in the cytosol. anteisoheptadecanoyl-Phosphatidylglycerophosphate phosphohydrolase (EC 3.1.3.27), encoded by AXF15_RS06950.
- CDP-1,2-dianteisoheptadecanoylglycerol (14-methyl-hexadecanoyl, anteiso-C17) + L-serine => CMP + H+ + Phosphatidylserine (14-methyl-hexadecanoyl, anteiso-C17) in the cytosol. anteisoheptadecanoyl-CDPdiacylglycerol-serine O-phosphatidyltransferase (EC 2.7.8.8), encoded by AXF15_RS11885.
- H+ + Phosphatidylserine (14-methyl-hexadecanoyl, anteiso-C17) => CO2 + Phosphatidylethanolamine (14-methyl-hexadecanoyl, anteiso-C17) in the cytosol. anteisoheptadecanoyl-phosphatidylserine decarboxylase (EC 4.1.1.65), encoded by AXF15_RS11890.
- fa12coa,Anteiso-C17:0 CoA Anteisoheptadecanoyl-CoA + Glycerol 3-phosphate => 1-anteisoheptadecanoyl-sn-glycerol 3-phosphate (14-methyl-hexadecanoyl, anteiso-C17) + CoA in the cytosol. anteisoheptadecanoyl-glycerol-3-phosphate O-acyltransferase (EC 2.3.1.15), encoded by AXF15_RS02810 and AXF15_RS06340.
- sn-Glycero-3-phosphocholine + H2O => Choline + Glycerol 3-phosphate + H+ in the cytosol. Glycerophosphodiester Phosphodiesterase (Glycerophosphocholine) (EC 3.1.4.2, 3.1.4.46), encoded by AXF15_RS07800.
- Dodecanoyl-ACP (n-C12:0ACP) + Glycerol 3-phosphate => 1-acyl-sn-glycerol 3-phosphate(2-) + acyl carrier protein in the cytosol. glycerol-3-phosphate acyltransferase (C12:0) (EC 2.3.1.15), encoded by AXF15_RS02810 and AXF15_RS06340.
- 1-acyl-sn-glycerol 3-phosphate(2-) + Dodecanoyl-ACP (n-C12:0ACP) => acyl carrier protein + 1,2-didodecanoyl-sn-glycerol 3-phosphate in the cytosol. 1-tetradecanoyl-sn-glycerol 3-phosphate O-acyltransferase (n-C12:0) (EC 2.3.1.51), encoded by AXF15_RS03105 or AXF15_RS06250 or AXF15_RS04150.
- CTP + H+ + 1,2-didodecanoyl-sn-glycerol 3-phosphate => CDP-1,2-didodecanoylglycerol + Diphosphate in the cytosol. CDP-diacylglycerol synthetase (n-C12:0) (EC 2.7.7.41), encoded by AXF15_RS04145 or AXF15_RS11130.
- CDP-1,2-didodecanoylglycerol + Glycerol 3-phosphate => CMP + H+ + Phosphatidylglycerophosphate (didodecanoyl, n-C12:0) in the cytosol. Phosphatidylglycerol synthase (n-C12:0) (EC 2.7.8.5), encoded by AXF15_RS08840.
- H2O + Phosphatidylglycerophosphate (didodecanoyl, n-C12:0) => Phosphatidylglycerol (didodecanoyl, n-C12:0) + phosphate in the cytosol. phosphatidylglycerol phosphate phosphatase (n-C14:0) (EC 3.1.3.27), encoded by AXF15_RS06950.
- CDP-1,2-didodecanoylglycerol + L-serine => CMP + H+ + phosphatidylserine (didodecanoyl, n-C12:0) in the cytosol. Phosphatidylserine syntase (n-C12:0) (EC 2.7.8.8), encoded by AXF15_RS11885.
- H+ + phosphatidylserine (didodecanoyl, n-C12:0) => CO2 + phosphatidylethanolamine (didodecanoyl, n-C12:0) in the cytosol. Phosphatidylserine decarboxylase (n-C12:0) (EC 4.1.1.65), encoded by AXF15_RS11890.
- Glycerol 3-phosphate + Myristoyl-ACP (n-C14:0ACP) => 1-tetradecanoyl-sn-glycerol 3-phosphate + acyl carrier protein in the cytosol. glycerol-3-phosphate acyltransferase (C14:0) (EC 2.3.1.15), encoded by AXF15_RS06340 and AXF15_RS02810.
- 1-tetradecanoyl-sn-glycerol 3-phosphate + Myristoyl-ACP (n-C14:0ACP) => acyl carrier protein + 1,2-ditetradecanoyl-sn-glycerol 3-phosphate in the cytosol. 1-tetradecanoyl-sn-glycerol 3-phosphate O-acyltransferase (n-C14:0) (EC 2.3.1.51), encoded by AXF15_RS03105 or AXF15_RS06250 or AXF15_RS04150.
- Glycerol 3-phosphate + cis-tetradec-7-enoyl-[acyl-carrier protein] (n-C14:1) => 1-tetradec-7-enoyl-sn-glycerol 3-phosphate + acyl carrier protein in the cytosol. glycerol-3-phosphate acyltransferase (C14:1) (EC 2.3.1.15), encoded by AXF15_RS06340 and AXF15_RS02810.
- 1-tetradec-7-enoyl-sn-glycerol 3-phosphate + cis-tetradec-7-enoyl-[acyl-carrier protein] (n-C14:1) => acyl carrier protein + 1,2-ditetradec-7-enoyl-sn-glycerol 3-phosphate in the cytosol. 1-tetradec-7-enoyl-sn-glycerol 3-phosphate O-acyltransferase (n-C14:1) (EC 2.3.1.51), encoded by AXF15_RS03105 or AXF15_RS06250 or AXF15_RS04150.
- CTP + H+ + 1,2-ditetradec-7-enoyl-sn-glycerol 3-phosphate => CDP-1,2-ditetradec-7-enoylglycerol + Diphosphate in the cytosol. CDP-diacylglycerol synthetase (n-C14:1) (EC 2.7.7.41), encoded by AXF15_RS11130 or AXF15_RS04145.
- CDP-1,2-ditetradec-7-enoylglycerol + Glycerol 3-phosphate => CMP + H+ + Phosphatidylglycerophosphate (ditetradec-7-enoyl, n-C14:1) in the cytosol. Phosphatidylglycerol synthase (n-C14:1) (EC 2.7.8.5), encoded by AXF15_RS08840.
- H2O + Phosphatidylglycerophosphate (ditetradec-7-enoyl, n-C14:1) => Phosphatidylglycerol (ditetradec-7-enoyl, n-C14:1) + phosphate in the cytosol. phosphatidylglycerol phosphate phosphatase (n-C14:1) (EC 3.1.3.27), encoded by AXF15_RS06950.
- CDP-1,2-ditetradec-7-enoylglycerol + L-serine => CMP + H+ + phosphatidylserine (ditetradec-7-enoyl, n-C14:1) in the cytosol. Phosphatidylserine syntase (n-C14:1) (EC 2.7.8.8), encoded by AXF15_RS11885.
- H+ + phosphatidylserine (ditetradec-7-enoyl, n-C14:1) => CO2 + phosphatidylethanolamine (ditetradec-7-enoyl, n-C14:1) in the cytosol. Phosphatidylserine decarboxylase (n-C14:1) (EC 4.1.1.65), encoded by AXF15_RS11890.
- Glycerol 3-phosphate + Palmitoyl-ACP (n-C16:0ACP) => 1-hexadecanoyl-sn-glycerol 3-phosphate + acyl carrier protein in the cytosol. glycerol-3-phosphate acyltransferase (C16:0) (EC 2.3.1.15), encoded by AXF15_RS02810 and AXF15_RS06340.
- 1-hexadecanoyl-sn-glycerol 3-phosphate + Palmitoyl-ACP (n-C16:0ACP) => acyl carrier protein + 1,2-dihexadecanoyl-sn-glycerol 3-phosphate in the cytosol. 1-hexadecanoyl-sn-glycerol 3-phosphate O-acyltransferase (n-C16:0) (EC 2.3.1.51), encoded by AXF15_RS03105 or AXF15_RS06250 or AXF15_RS04150.
- Glycerol 3-phosphate + cis-hexadec-9-enoyl-[acyl-carrier protein] (n-C16:1) => 1-hexadec-9-enoyl-sn-glycerol 3-phosphate + acyl carrier protein in the cytosol. glycerol-3-phosphate acyltransferase (C16:1) (EC 2.3.1.15), encoded by AXF15_RS02810 and AXF15_RS06340.
- 1-hexadec-9-enoyl-sn-glycerol 3-phosphate + cis-hexadec-9-enoyl-[acyl-carrier protein] (n-C16:1) => acyl carrier protein + 1,2-dihexadec-9-enoyl-sn-glycerol 3-phosphate in the cytosol. 1-hexadec-7-enoyl-sn-glycerol 3-phosphate O-acyltransferase (n-C16:1) (EC 2.3.1.51), encoded by AXF15_RS04150 or AXF15_RS06250 or AXF15_RS03105.
- CTP + H+ + 1,2-dihexadec-9-enoyl-sn-glycerol 3-phosphate => CDP-1,2-dihexadec-9-enoylglycerol + Diphosphate in the cytosol. CDP-diacylglycerol synthetase (n-C16:1) (EC 2.7.7.41), encoded by AXF15_RS04145 or AXF15_RS11130.
- CDP-1,2-dihexadec-9-enoylglycerol + Glycerol 3-phosphate => CMP + H+ + Phosphatidylglycerophosphate (dihexadec-9-enoyl, n-C16:1) in the cytosol. Phosphatidylglycerol synthase (n-C16:1) (EC 2.7.8.5), encoded by AXF15_RS08840.
- H2O + Phosphatidylglycerophosphate (dihexadec-9-enoyl, n-C16:1) => Phosphatidylglycerol (dihexadec-9-enoyl, n-C16:1) + phosphate in the cytosol. phosphatidylglycerol phosphate phosphatase (n-C16:1) (EC 3.1.3.27), encoded by AXF15_RS06950.
- CDP-1,2-dihexadec-9-enoylglycerol + L-serine => CMP + H+ + phosphatidylserine (dihexadec-9-enoyl, n-C16:1) in the cytosol. Phosphatidylserine syntase (n-C16:1) (EC 2.7.8.8), encoded by AXF15_RS11885.
- H+ + phosphatidylserine (dihexadec-9-enoyl, n-C16:1) => CO2 + phosphatidylethanolamine (dihexadec-9enoyl, n-C16:1) in the cytosol. Phosphatidylserine decarboxylase (n-C16:1) (EC 4.1.1.65), encoded by AXF15_RS11890.
- Glycerol 3-phosphate + Octadecanoyl-ACP (n-C18:0ACP) => 1-octadecanoyl-sn-glycerol 3-phosphate + acyl carrier protein in the cytosol. glycerol-3-phosphate acyltransferase (C18:0) (EC 2.3.1.15), encoded by AXF15_RS02810 and AXF15_RS06340.
- 1-octadecanoyl-sn-glycerol 3-phosphate + Octadecanoyl-ACP (n-C18:0ACP) => acyl carrier protein + 1,2-dioctadecanoyl-sn-glycerol 3-phosphate in the cytosol. 1-octadecanoyl-sn-glycerol 3-phosphate O-acyltransferase (n-C18:0) (EC 2.3.1.51), encoded by AXF15_RS03105 or AXF15_RS06250 or AXF15_RS04150.
- Glycerol 3-phosphate + cis-octadec-11-enoyl-[acyl-carrier protein] (n-C18:1) => 1-octadec-11-enoyl-sn-glycerol 3-phosphate + acyl carrier protein in the cytosol. glycerol-3-phosphate acyltransferase (C18:1) (EC 2.3.1.15), encoded by AXF15_RS06340 and AXF15_RS02810.
- 1-octadec-11-enoyl-sn-glycerol 3-phosphate + cis-octadec-11-enoyl-[acyl-carrier protein] (n-C18:1) => acyl carrier protein + 1,2-dioctadec-11-enoyl-sn-glycerol 3-phosphate in the cytosol. 1-octadec-7-enoyl-sn-glycerol 3-phosphate O-acyltransferase (n-C18:1) (EC 2.3.1.51), encoded by AXF15_RS04150 or AXF15_RS06250 or AXF15_RS03105.
- CTP + H+ + 1,2-dioctadec-11-enoyl-sn-glycerol 3-phosphate => CDP-1,2-dioctadec-11-enoylglycerol + Diphosphate in the cytosol. CDP-diacylglycerol synthetase (n-C18:1) (EC 2.7.7.41), encoded by AXF15_RS04145 or AXF15_RS11130.
- CDP-1,2-dioctadec-11-enoylglycerol + Glycerol 3-phosphate => CMP + H+ + Phosphatidylglycerophosphate (dioctadec-11-enoyl, n-C18:1) in the cytosol. Phosphatidylglycerol synthase (n-C18:1) (EC 2.7.8.5), encoded by AXF15_RS08840.
- H2O + Phosphatidylglycerophosphate (dioctadec-11-enoyl, n-C18:1) => Phosphatidylglycerol (dioctadec-11-enoyl, n-C18:1) + phosphate in the cytosol. phosphatidylglycerol phosphate phosphatase (n-C18:1) (EC 3.1.3.27), encoded by AXF15_RS06950.
- CDP-1,2-dioctadec-11-enoylglycerol + L-serine => CMP + H+ + phosphatidylserine (dioctadec-11-enoyl, n-C18:1) in the cytosol. Phosphatidylserine syntase (n-C18:1) (EC 2.7.8.8), encoded by AXF15_RS11885.
- H+ + phosphatidylserine (dioctadec-11-enoyl, n-C18:1) => CO2 + phosphatidylethanolamine (dioctadec-11-enoyl, n-C18:1) in the cytosol. Phosphatidylserine decarboxylase (n-C18:1) (EC 4.1.1.65), encoded by AXF15_RS11890.
- Glycerol 3-phosphate + NAD+ <=> Dihydroxyacetone phosphate + H+ + NADH in the cytosol. Glycerol-3-Phosphate Dehydrogenase (NAD) (EC 1.1.1.94), encoded by AXF15_RS02950.
- Dihydroxyacetone phosphate + H2O => glycerone + phosphate in the cytosol. Alkaline Phosphatase (EC 3.1.3.1), encoded by AXF15_RS09890.
- Glycerol 3-phosphate + NADP+ => Dihydroxyacetone phosphate + H+ + NADPH in the cytosol. glycerol-3-phosphate dehydrogenase (NADP) (EC 1.1.1.94), encoded by AXF15_RS02950.
- Glycerol 3-phosphate + Ubiquinone-8 => Dihydroxyacetone phosphate + Ubiquinol-8 in the cytosol. glycerol-3-phosphate dehydrogenase (ubiquinone-8) (EC 1.1.99.5), encoded by AXF15_RS07785 and AXF15_RS07790.
- Glycerol 3-phosphate + Menaquinone 8 => Dihydroxyacetone phosphate + Menaquinol 8 in the cytosol. glycerol-3-phosphate dehydrogenase (menaquinone-8) (EC 1.1.99.5), encoded by AXF15_RS07790 and AXF15_RS07785.
- 2-Demethylmenaquinone 8 + Glycerol 3-phosphate => 2-Demethylmenaquinol 8 + Dihydroxyacetone phosphate in the cytosol. glycerol-3-phosphate dehydrogenase (demethylmenaquinone-8) (EC 1.1.99.5), encoded by AXF15_RS07790 and AXF15_RS07785.
- FAD + Glycerol 3-phosphate => Dihydroxyacetone phosphate + FADH2 in the cytosol. glycerol 3 phosphate dehydrogenase FAD irreversible, encoded by AXF15_RS07790 or AXF15_RS07785.
- sn-Glycero-3-phosphoethanolamine + H2O => Ethanolamine + Glycerol 3-phosphate + H+ in the cytosol. Glycerophosphodiester phosphodiesterase (Glycerophosphoethanolamine) (EC 3.1.4.46), encoded by AXF15_RS07800.
- Glycerophosphoglycerol + H2O => Glycerol 3-phosphate + Glycerol + H+ in the cytosol. Glycerophosphodiester phosphodiesterase (Glycerophosphoglycerol) (EC 3.1.4.46), encoded by AXF15_RS07800.

Subsystem: Glycerophospholipid metabolism